Organism: Dissostichus mawsoni. Proteins placed by automatic annotation (unreviewed entries).

Sub-pathway: AMP from IMP
Step 1 of 2: adenylosuccinate synthase (EC 6.3.4.4). Genes: F7725_023817 (A0A7J5XXL9), F7725_007201 (A0A7J5XXT4), F7725_007899 (A0A7J5Y5M8), F7725_007900 (A0A7J5Y7W7)
  IMP + L-aspartate + GTP = N(6)-(1,2-dicarboxyethyl)-AMP + GDP + phosphate + 2 H(+) [RHEA:15753]

Pathway: AMP biosynthesis via de novo pathway (purine metabolism) in Dissostichus mawsoni.
